1,4-dihydroxy-2-naphthoate biosynthesis in Actinomadura bangladeshensis

Class: Quinol/quinone metabolism. Proteins placed by automatic annotation (unreviewed entries).

Sub-pathway: 1,4-dihydroxy-2-naphthoate from chorismate
Step 2 of 7: 2-succinyl-5-enolpyruvyl-6-hydroxy-3-cyclohexene-1-carboxylic-acid synthase (EC 2.2.1.9). Genes: menD (E1284_27705, A0A4R4NPZ5)
  isochorismate + 2-oxoglutarate + H(+) = 5-enolpyruvoyl-6-hydroxy-2-succinyl-cyclohex-3-ene-1-carboxylate + CO2 [RHEA:25593]
Step 4 of 7: o-succinylbenzoate synthase (EC 4.2.1.113). Genes: menC (E1284_27700, A0A4R4NUG8)
  (1R,6R)-6-hydroxy-2-succinyl-cyclohexa-2,4-diene-1-carboxylate = 2-succinylbenzoate + H2O [RHEA:10196]
Step 6 of 7: 1,4-dihydroxy-2-naphthoyl-CoA synthase (EC 4.1.3.36). Genes: menB (E1284_27695, A0A4V2XLT4)
  2-succinylbenzoyl-CoA + H(+) = 1,4-dihydroxy-2-naphthoyl-CoA + H2O [RHEA:26562]
